# Taurine and hypotaurine metabolism - Deinococcus gobiensis
KEGG pathway dgo00430
Organism: Deinococcus gobiensis (Prokaryotes > Bacteria > Deinococcota > Deinococcus)
Projected from a reference pathway through KEGG orthologs, so not all of it need apply to this organism.
Class: Metabolism > Metabolism of other amino acids

Phosphate acetyltransferase-acetate kinase pathway, acetyl-CoA => acetate (module M00579, complete in this genome):
(1) Acetyl-CoA <=> Acetyl phosphate. Acetyl-CoA + Orthophosphate <=> CoA + Acetyl phosphate (R00230, EC 2.3.1.8). Catalysed by phosphate acetyltransferase: pta (DGo_CA0065).
(2) Acetyl phosphate <=> Acetate. ATP + Acetate <=> ADP + Acetyl phosphate (R00315, EC 2.7.2.1). Catalysed by acetate kinase: ackA (DGo_CA0064).

Further reactions:
- 2-Oxoglutarate + Taurine => L-Glutamate + Sulfoacetaldehyde. Taurine + 2-Oxoglutarate <=> Sulfoacetaldehyde + L-Glutamate (R01684, EC 2.6.1.55). Catalysed by taurine---2-oxoglutarate transaminase: gabT (DGo_CA0580).
- Taurine => 5-L-Glutamyl-taurine. (5-L-Glutamyl)-peptide + Taurine <=> Peptide + 5-L-Glutamyl-taurine (R01687, EC 2.3.2.2). Catalysed by gamma-glutamyltranspeptidase / glutathione hydrolase: DGo_CA1213.
- L-Alanine <=> Pyruvate. L-Alanine + NAD+ + H2O <=> Pyruvate + Ammonia + NADH + H+ (R00396, EC 1.4.1.1). Catalysed by alanine dehydrogenase: DGo_CA2099.

Modules complete in this genome:
- Phosphate acetyltransferase-acetate kinase pathway, acetyl-CoA => acetate (M00579)
